# Solute transport > primary active transport > V-type ATPase complex > peripheral V1 subcomplex > subunit G

Organism: Coffea canephora
Source: MapMan bin assignment (PLAZA 5.0)

Genes assigned to this bin (3):
- Cc06_g03890
- Cc09_g02080
- Cc10_g10250

Identifier: 24.1.1.2.7
Parent bin: Solute transport > primary active transport > V-type ATPase complex > peripheral V1 subcomplex
